Pyruvate metabolism in Mycoplasma opalescens ATCC 27921
Subsystem of EMBL GEMs Mycoplasma opalescens ATCC 27921, a genome-scale metabolic model of Mycoplasma opalescens ATCC 27921. It holds 4 reactions and 4 genes.
The model file names no subsystems; reactions are grouped by the subsystem or pathway that their identifiers have in BiGG, VMH, KEGG or MetaCyc, so a group may be only a fragment of its pathway.

reaction | equation | compartment | EC | gene rule | PMID
Acetate kinase | Acetate + ATP <=> Acetyl phosphate + ADP | cytosol | 2.7.2.15 | WP_029905750.1 or WP_029906489.1 | -
Phosphotransacetylase | Acetyl-CoA + Phosphate <=> Acetyl phosphate + CoA | cytosol | 2.3.1.8 | WP_029906487.1 | -
Alcohol dehydrogenase  reverse rxn  acetaldehyde   ethanol | Acetaldehyde + H+ + NADH => Ethanol + NAD+ | cytosol | 1.1.1.71 | WP_029906157.1 | -
Alcohol dehydrogenase (ethanol) | Ethanol + NAD+ <=> Acetaldehyde + H+ + NADH | cytosol | 1.1.1.71 | WP_029906157.1 | -